A KEGG organism pathway
Organism: Vigna umbellata (ricebean) (Eukaryotes > Plants > Eudicots > Pea family)
The steps and any description are KEGG's general ones. This genome's genes are matched to them by orthology.
Only part of this genome's gene assignments is listed here.

Interactions and regulation (reference wiring, genes placed by orthology):
  Key: -> activation, -| inhibition, => induced expression, =| repressed expression, --- binding, -+- dissociation, ..> indirect effect, -/- lost interaction, ... state change.
  NFS1 -> MST1
  MST1 -> 124848289 [MOCS3]
  ROL5/124832256 [CTU1] -> 124825046 [CTU2]
  NFS1 -> 124848289 [MOCS3]
  124847802 [URM1] -> 124848289 [MOCS3]
  124826384 [MOCS2B] --- 124848289 [MOCS3]; CNX7

Genes:
  MST1 (124841110): thiosulfate/3-mercaptopyruvate sulfurtransferase 1, mitochondrial-like [K01011; EC 2.8.1.1, 2.8.1.2]
  124826384: molybdopterin synthase catalytic subunit isoform X1 [K03635; EC 2.8.1.12]
  CNX3 (124846476): cyclic pyranopterin monophosphate synthase, mitochondrial isoform X1 [K03637; EC 4.6.1.17]
  CNX2 (124832429): LOW QUALITY PROTEIN: GTP 3',8-cyclase, mitochondrial [K03639; EC 4.1.99.22]
  NFS1 (124823499): cysteine desulfurase, mitochondrial [K04487; EC 2.8.1.7]
  124848289: adenylyltransferase and sulfurtransferase MOCS3 [K11996; EC 2.7.7.80, 2.8.1.11]
  124847802: ubiquitin related modifier 1 [K12161]
  ROL5 (124832255): cytoplasmic tRNA 2-thiolation protein 1 [K14168; EC 2.7.7.-]
  124832256: cytoplasmic tRNA 2-thiolation protein 1-like [K14168; EC 2.7.7.-]
  124825046: cytoplasmic tRNA 2-thiolation protein 2 [K14169]
  CNX7 (124823002): molybdopterin synthase sulfur carrier subunit [K21232]

This pathway is Sulfur relay system - Vigna umbellata (ricebean).
KEGG pathway vum04122
Class: Genetic Information Processing > Folding, sorting and degradation
